Glutathione metabolism in Aeromonas hydrophila subsp. hydrophila ATCC 7966

Class: Sulfur metabolism. Proteins placed by automatic annotation (unreviewed entries).

Member: gamma-glutamyltransferase (EC 2.3.2.2); glutathione gamma-glutamate hydrolase (EC 3.4.19.13). Genes: AHA_3049 (A0KMQ0)
  an N-terminal (5-L-glutamyl)-[peptide] + an alpha-amino acid = 5-L-glutamyl amino acid + an N-terminal L-alpha-aminoacyl-[peptide] [RHEA:23904]
  glutathione + H2O = L-cysteinylglycine + L-glutamate [RHEA:28807]
  an S-substituted glutathione + H2O = an S-substituted L-cysteinylglycine + L-glutamate [RHEA:59468]
